Organism: Ananas comosus
Source: MapMan bin assignment (PLAZA 5.0)

Genes assigned to this bin (1):
- LOC109721251 (protein RBL)

MapMan bin: Chromatin organisation > post-translational histone modification > histone lysine methylation > COMPASS histone trimethylation complex > component RBL
Identifier: 12.3.3.1.2
Parent bin: Chromatin organisation > post-translational histone modification > histone lysine methylation > COMPASS histone trimethylation complex
